Path2Models BMID000000140799: D-Glutamine and D-glutamate metabolism
Organism: Arabidopsis thaliana
3 reactions and 11 genes.
The model assigns no subsystems; reactions are grouped by the KEGG pathway of their KEGG reaction, so a group may be only a fragment of its pathway. Arrows are two-way because the pipeline did not curate directions.

reaction | equation | compartment | EC | gene rule | PMID
MNXR32746_i: L-Glutamine amidohydrolase | H2O + L-glutamine zwitterion ⇌ NH4(+) + L-glutamate | intracellular | 1.4.1.13, 1.4.7.1, 3.5.1.2, 3.5.1.38, 4.3.3.6, 6.3.5.4, 6.3.5.5 | GLN1;5 or GLN1.3 or GLN1;4 or GS2 or GSR 1 | -
MNXR32818_i: L-glutamate:NAD+ oxidoreductase (deaminating) | H2O + NAD(+) + L-glutamate ⇌ H(+) + NADH(2-) + NH4(+) + 2-oxoglutarate | intracellular | 1.4.1.2, 1.4.1.3, 1.4.1.4 | GDH3 or GDH2 or GDH1 or AT1G51720 or ASP5 or GLT1 | -
MNXR33333_i: L-Glutamate:NADP+ oxidoreductase (deaminating) | H2O + NADP(+) + L-glutamate ⇌ H(+) + NH4(+) + 2-oxoglutarate + NADPH | intracellular | 1.4.1.13, 1.4.1.2, 1.4.1.3, 1.4.1.4 | GDH3 or GDH2 or GDH1 or AT1G51720 or ASP5 or GLT1 | -

Genes: GDH3, GDH2, GDH1, AT1G51720, ASP5, GLT1, GLN1;5, GLN1.3, GLN1;4, GS2, GSR 1